MapMan bin: Photosynthesis > photophosphorylation > photosystem II > PS-II complex > reaction center complex > component D2/PsbD
Species: Brassica rapa
Database: MapMan bin assignment (PLAZA 5.0)
Identifier: 1.1.1.2.1.2
Parent bin: Photosynthesis > photophosphorylation > photosystem II > PS-II complex > reaction center complex

Genes assigned to this bin (3):
- BraSC151t45700Z
- BraSC143t45684Z
- BraSC140t45601Z
